Pathway: Benzoate degradation - Salarchaeum sp. JOR-1
KEGG pathway salr00362
Organism: Salarchaeum sp. JOR-1 (Prokaryotes > Archaea > Methanobacteriota > Salarchaeum)
The steps and any description are KEGG's general ones. This genome's genes are matched to them by orthology.
Class: Metabolism > Xenobiotics biodegradation and metabolism

[Reactions]
  2-Oxo-2,3-dihydrofuran-5-acetate => 3-Oxoadipate. 2-Oxo-2,3-dihydrofuran-5-acetate + H2O <=> 3-Oxoadipate (R02991, EC 3.1.1.24). Catalysed by 3-oxoadipate enol-lactonase: FQU85_08310.
  3-Oxoadipyl-CoA => Succinyl-CoA + Acetyl-CoA. Succinyl-CoA + Acetyl-CoA <=> CoA + 3-Oxoadipyl-CoA (R00829, EC 2.3.1.16). Catalysed by acetyl-CoA acyltransferase: FQU85_05845.
  2-Carboxy-2,5-dihydro-5-oxofuran-2-acetate <=> 2-Oxo-2,3-dihydrofuran-5-acetate. 2-Carboxy-2,5-dihydro-5-oxofuran-2-acetate <=> 2-Oxo-2,3-dihydrofuran-5-acetate + CO2 (R03470, EC 4.1.1.44). Catalysed by 4-carboxymuconolactone decarboxylase: FQU85_12375.
  3-Oxopimeloyl-CoA => Glutaryl-CoA. 3-Oxopimeloyl-CoA + CoA <=> Glutaryl-CoA + Acetyl-CoA (R05586, EC 2.3.1.16). Catalysed by acetyl-CoA acyltransferase: FQU85_05845.
  Glutaryl-CoA => Crotonoyl-CoA. Glutaryl-CoA + Electron-transferring flavoprotein <=> Crotonoyl-CoA + Reduced electron-transferring flavoprotein + CO2 (R02488, EC 1.3.8.6). Catalysed by glutaryl-CoA dehydrogenase: FQU85_02905.
  (S)-3-Hydroxybutanoyl-CoA => Acetoacetyl-CoA. (S)-3-Hydroxybutanoyl-CoA + NADP+ <=> Acetoacetyl-CoA + NADPH + H+ (R01976, EC 1.1.1.157). Catalysed by 3-hydroxybutyryl-CoA dehydrogenase: FQU85_01550, FQU85_10410.
  Acetoacetyl-CoA => Acetyl-CoA. 2 Acetyl-CoA <=> CoA + Acetoacetyl-CoA (R00238, EC 2.3.1.16, 2.3.1.9). Catalysed by acetyl-CoA C-acetyltransferase: FQU85_01575, FQU85_10245, FQU85_08530, FQU85_08565; acetyl-CoA acyltransferase: FQU85_05845.
